# Ether lipid metabolism - Pseudomonas canadensis
KEGG pathway pcaa00565
Organism: Pseudomonas canadensis (Prokaryotes > Bacteria > other Gammaproteobacteria > Pseudomonas)
The steps and any description are KEGG's general ones. This genome's genes are matched to them by orthology.
Class: Metabolism > Lipid metabolism

## Reactions
* 1-(1-Alkenyl)-sn-glycero-3-phosphocholine => sn-Glycero-3-phosphocholine. 1-(1-Alkenyl)-sn-glycero-3-phosphocholine + H2O <=> Aldehyde + sn-Glycero-3-phosphocholine (R02745, EC 3.3.2.2). Catalysed by alkenylglycerophosphocholine hydrolase: V6L78_29250.
* sn-Glycero-3-phosphoethanolamine => 1-(1-Alkenyl)-sn-glycero-3-phosphoethanolamine. 1-(1-Alkenyl)-sn-glycero-3-phosphoethanolamine + H2O <=> Aldehyde + sn-Glycero-3-phosphoethanolamine (R03415, EC 3.3.2.2). Catalysed by alkenylglycerophosphocholine hydrolase: V6L78_29250.
